MapMan bin: RNA processing > messenger ribonucleoparticle (mRNP) export > mRNP remodeling > regulatory factor (LNO1)
Species: Brachypodium distachyon
Database: MapMan bin assignment (PLAZA 5.0)
Identifier: 16.10.3.3
Parent bin: RNA processing > messenger ribonucleoparticle (mRNP) export > mRNP remodeling

Genes assigned to this bin (1):
- LOC100824238 (nuclear pore complex protein NUP214)
